Ligand: IL9
Organism: Ovis aries

Receptors in cell-cell communication lists:
- IL2RB: listed by ConnectomeDB2025; inferred from the human pair; PMID 11035066
- IL2RG: listed by ConnectomeDB2025; inferred from the human pair; PMID 9535918
- IL9R: listed by ConnectomeDB2025; inferred from the human pair; PMID 11588013, 9535918